Ubiquinone and other terpenoid-quinone biosynthesis in unclassified Clostridiales 5 (metagenomic species pangenome msp_0761)
Subsystem of Gut microbiome atlas model msp_0761, a genome-scale metabolic model of unclassified Clostridiales 5 (metagenomic species pangenome msp_0761). It holds 4 reactions.
The model file names no subsystems; reactions are grouped by the subsystem or pathway that their identifiers have in BiGG, VMH, KEGG or MetaCyc, so a group may be only a fragment of its pathway.

1. L-Tyrosine:2-oxoglutarate aminotransferase, EC 2.6.1.1, 2.6.1.1, 2.6.1.9, 2.6.1.5, 2.6.1.57, 2.6.1.9
   2-Oxoglutarate + L-Tyrosine ⇌ L-Glutamate + p-hydroxyphenylpyruvate  (cytosol)

2. rxn03397, EC 2.1.1.-
   S-Adenosyl-L-methionine + 2-Octaprenyl-6-methoxy-1,4-benzoquinone → S-Adenosyl-homocysteine + H+ + 2-Octaprenyl-3-methyl-6-methoxy-1,4-benzoquinone  (cytosol)

3. rxn04674, EC 2.1.1.-
   S-Adenosyl-L-methionine + Demethylphylloquinone → S-Adenosyl-homocysteine + H+ + Vitamin K1  (cytosol)

4. s-adenosylmethione:2-demethylmenaquinol methyltransferase, EC 2.1.1.-
   S-Adenosyl-L-methionine + H+ + 2dmmq7 → S-Adenosyl-homocysteine + mql7  (cytosol)